DUMP biosynthesis in Inhella inkyongensis

Class: Pyrimidine metabolism. Proteins placed by automatic annotation (unreviewed entries).

Sub-pathway: dUMP from dCTP (dUTP route)
Step 1 of 2: dCTP deaminase (EC 3.5.4.13). Genes: dcd (HNQ51_001084, A0A840S582)
  dCTP + H2O + H(+) = dUTP + NH4(+) [RHEA:22680]
Step 2 of 2: dUTP diphosphatase (EC 3.6.1.23). Genes: dut (HNQ51_001317, A0A840S5D0)
  dUTP + H2O = dUMP + diphosphate + H(+) [RHEA:10248]
